# Salmonella enterica subsp. enterica serovar Anatum str. CDC 06-0532

Carbohydrate-active enzymes of this genome, by CAZy family (locus or protein name [GenBank protein]).
Taxonomy ID: 1454592
Lineage: cellular organisms; Bacteria; Pseudomonadati; Pseudomonadota; Gammaproteobacteria; Enterobacterales; Enterobacteriaceae; Salmonella; Salmonella enterica; Salmonella enterica subsp. enterica; Salmonella enterica subsp. enterica serovar Anatum
Glycoside Hydrolases (GH) in 41 proteins; GlycosylTransferases (GT) in 44 proteins; Carbohydrate Esterases (CE) in 3 proteins; Carbohydrate-Binding Modules (CBM) in 12 proteins

GH1 (2): AW57_36830 [AJQ66495.1]; AW57_44140 [AJQ67226.1]
GH3 (2): AW57_29120 [AJQ65724.1]; AW57_19090 [AJQ64722.1]
GH4 (2): AW57_3990 [AJQ63212.1]; AW57_20230 [AJQ64835.1]
GH8 (1): AW57_42500 [AJQ67062.1]
GH13 (4): AW57_5490 [AJQ63362.1]; AW57_42960 [AJQ67108.1]; AW57_26920 [AJQ65504.1]; AW57_22670 [AJQ65079.1]
GH18+CBM5 (1): AW57_7320 [AJQ63545.1]
GH19+CBM73 (1): AW57_9580 [AJQ63771.1]
GH23 (6): AW57_3140 [AJQ63127.1]; AW57_6950 [AJQ63508.1]; AW57_37490 [AJQ66561.1]; AW57_25180 [AJQ65330.1]; AW57_34990 [AJQ66311.1]; AW57_33060 [AJQ66118.1]
GH23+CBM50+CBM50 (1): AW57_9800 [AJQ63793.1]
GH24 (1): AW57_42380 (fragment) [AJQ67050.1]
GH31 (3): AW57_1180 [AJQ62932.1]; AW57_7550 [AJQ63568.1]; AW57_43820 [AJQ67194.1]
GH33 (1): AW57_19540 [AJQ64767.1]
GH37 (2): AW57_25150 [AJQ65327.1]; AW57_42360 [AJQ67048.1]
GH43 (1): AW57_8660 [AJQ63679.1]
GH73 (2): AW57_42940 [AJQ67106.1]; AW57_18810 [AJQ64694.1]
GH77 (1): AW57_41500 [AJQ66962.1]
GH102 (1): AW57_36200 [AJQ66432.1]
GH103 (1): AW57_34510 [AJQ66263.1]
GH105 (1): AW57_26440 [AJQ65456.1]
GH108 (1): AW57_7300 [AJQ63543.1]
GH127 (1): AW57_43110 [AJQ67123.1]
GT1 (1): AW57_33910 (fragment) [AJQ66203.1]
GT2 (10): AW57_2990 [AJQ63112.1]; AW57_14850 [AJQ64298.1]; AW57_14890 [AJQ64302.1]; AW57_30380 [AJQ65850.1]; AW57_43400 [AJQ67152.1]; AW57_28330 [AJQ65645.1]; AW57_42520 [AJQ67064.1]; AW57_18490 [AJQ64662.1]; AW57_28540 [AJQ65666.1]; AW57_28590 [AJQ65671.1]
GT4 (9): AW57_14860 [AJQ64299.1]; AW57_28340 (fragment) [AJQ65646.1]; AW57_43550 [AJQ67167.1]; AW57_28430 [AJQ65655.1]; AW57_43520 [AJQ67164.1]; AW57_28570 (fragment) [AJQ65669.1]; AW57_28490 [AJQ65661.1]; AW57_43470 [AJQ67159.1]; AW57_28560 (fragment) [AJQ65668.1]
GT5 (1): AW57_41650 [AJQ66977.1]
GT8 (3): AW57_43500 [AJQ67162.1]; AW57_43530 [AJQ67165.1]; AW57_43510 [AJQ67163.1]
GT9 (3): AW57_43450 [AJQ67157.1]; AW57_43560 [AJQ67168.1]; AW57_43440 [AJQ67156.1]
GT19 (1): AW57_9540 [AJQ63767.1]
GT20 (1): AW57_26600 [AJQ65472.1]
GT26 (1): AW57_450 [AJQ62859.1]
GT28 (1): AW57_8440 [AJQ63657.1]
GT30 (1): AW57_43570 [AJQ67169.1]
GT35 (2): AW57_41640 (fragment) [AJQ66976.1]; AW57_41510 [AJQ66963.1]
GT51 (4): AW57_9110 [AJQ63724.1]; AW57_32680 [AJQ66080.1]; AW57_41280 [AJQ66940.1]; AW57_39630 [AJQ66775.1]
GT56 (1): AW57_430 [AJQ62857.1]
GT73 (1): AW57_43480 [AJQ67160.1]
GT83 (1): AW57_30410 [AJQ65853.1]
GT119 (1): AW57_14070 [AJQ64220.1]
GT121 (1): AW57_43460 [AJQ67158.1]
GTnc (1): AW57_14900 (fragment) [AJQ64303.1]
CE8 (1): AW57_15470 [AJQ64360.1]
CE9 (1): AW57_14460 [AJQ64259.1]
CE11 (1): AW57_8500 [AJQ63663.1]
CBM34+GH13 (1): AW57_11240 [AJQ63937.1]
CBM48+GH13 (4): AW57_22680 [AJQ65080.1]; AW57_41670 [AJQ66979.1]; AW57_41680 [AJQ66980.1]; AW57_22660 [AJQ65078.1]
CBM50 (4): AW57_26190 [AJQ65431.1]; AW57_35470 [AJQ66359.1]; AW57_34160 [AJQ66228.1]; AW57_36690 [AJQ66481.1]